Pathway: Mycolic acid biosynthesis - Streptococcus intermedius JTH08
KEGG pathway sie00074
Organism: Streptococcus intermedius JTH08 (Prokaryotes > Bacteria > Bacilli > Streptococcus)
Projected from a reference pathway through KEGG orthologs, so not all of it need apply to this organism.
Class: Metabolism > Lipid metabolism

Mycolic acids are alpha-alkyl, beta-hydroxy long-chain fatty acids, which are essential components of the cell walls of mycobacteria and related bacteria such as Nocardia and Rhodococcus. The structures of mycolic acids are composed of a meromycolic chain and an alpha-branch. Functional groups and carbon chain lengths vary depending on the genus, species and strain levels of bacteria. Corynebacteria also synthesize mycolic acids, called corynomycolic acids, which are shorter and less modified than mycobacterial mycolic acids. In mycobacteria, the biosynthetic pathway starts with de novo synthesis and elongation of fatty acids by FAS I and FAS II, respectively. FAS II products undergo further elongation, desaturation and modification to produce meromycolic acids, while carboxylation of very-long-chain acyl-CoA further elongated by FAS I yields carboxyacyl-CoA (alpha-branch). Mycolic beta-ketoester formed by condensation of the activated meromycolic chain and the carboxylated acyl chain, upon reduction, leads to the mature mycolate, TMM (trehalose monomycolate). Mycolyltransferase (Ag85) then catalyzes the transfer of a mycolate from TMM to the cell wall arabinogalactan and to other TMMs to form mAGP and TDM (trehalose dimycolate), respectively.

Reactions
- Malonyl-CoA + Acyl-carrier protein => Malonyl-[acyl-carrier protein]. Malonyl-CoA + Acyl-carrier protein <=> CoA + Malonyl-[acyl-carrier protein] (R01626, EC 2.3.1.39). Catalysed by [acyl-carrier-protein] S-malonyltransferase: fabD (SCIM_0275).
- Apo-[acyl-carrier protein] => Acyl-carrier protein. CoA + Apo-[acyl-carrier protein] <=> Adenosine 3',5'-bisphosphate + Acyl-carrier protein (R01625, EC 2.7.8.7). Catalysed by holo-[acyl-carrier protein] synthase: SCIM_1293.

Compounds on the reference map, across all species
Acetyl-CoA; D-Glucose; Malonyl-CoA; Acyl-carrier protein; alpha,alpha-Trehalose; Malonyl-[acyl-carrier protein]; Long-chain acyl-CoA; Apo-[acyl-carrier protein]; Long-chain acyl-[acyl-carrier protein]; Very-long-chain acyl-CoA; Glucose monomycolate; Very-long-chain alpha-carboxyacyl-CoA; Long-chain 3-oxoacyl-[acyl-carrier protein]; Long-chain (3R)-3-hydroxyacyl-[acyl-carrier protein]; Long-chain trans-2-enoyl-[acyl-carrier protein]; Very-long-chain acyl-[acyl-carrier protein]; Very-long-chain 3-oxoacyl-[acyl-carrier protein]; Very-long-chain (3R)-3-hydroxyacyl-[acyl-carrier protein]; Very-long-chain trans-2-enoyl-[acyl-carrier protein]; Ultra-long-chain mono-unsaturated acyl-[acyl-carrier protein]; Ultra-long-chain mono-unsaturated 3-oxo-fatty acyl-[acyl-carrier protein]; Ultra-long-chain mono-unsaturated (3R)-3-hydroxyacyl-[acyl-carrier protein]; Ultra-long-chain mono-unsaturated trans-2-enoyl-[acyl-carrier protein]; Ultra-long-chain di-unsaturated acyl-[acyl-carrier protein]; Ultra-long-chain di-unsaturated 3-oxo-fatty acyl-[acyl-carrier protein]; Ultra-long-chain di-unsaturated (3R)-3-hydroxyacyl-[acyl-carrier protein]; Ultra-long-chain di-unsaturated trans-2-enoyl-[acyl-carrier protein]; Meromycolic acid; Meromycoloyl-[acp Pks13]; Trehalose mycolic-beta-ketoester; Trehalose monomycolate; Trehalose dimycolate; Mycolic acid; mAGP

Related pathways
- Fatty acid biosynthesis; Starch and sucrose metabolism
